One subsystem of EMBL GEMs Erwinia persicina NBRC 102418, a genome-scale metabolic model of Erwinia persicina NBRC 102418: 3 reactions and 5 genes.
The model file names no subsystems; reactions are grouped by the subsystem or pathway that their identifiers have in BiGG, VMH, KEGG or MetaCyc, so a group may be only a fragment of its pathway.

reaction | equation | compartment | EC | gene rule | PMID
Acyl-CoA dehydrogenase (butanoyl-CoA) | Crotonoyl-CoA + H+ + NADH → Butanoyl-CoA + NAD+ | cytosol | 1.3.99.2 | K6L24_RS11290 or WP_084344145.1 | -
Acyl-CoA dehydrogenase (hexanoyl-CoA) | H+ + Trans-Hex-2-enoyl-CoA + NADH → Hexanoyl-CoA (n-C6:0CoA) + NAD+ | cytosol | 1.3.1.44 | K6L24_RS11290 or WP_062747957.1 or WP_084344145.1 | -
Fatty acid  CoA ligase  tetradecanoate | ATP + CoA + Tetradecanoate (n-C14:0) → AMP + Diphosphate + Tetradecanoyl-CoA (n-C14:0CoA) | cytosol | - | K6L24_RS12565 or WP_062747205.1 | -

Genes: K6L24_RS11290, WP_084344145.1, WP_062747957.1, K6L24_RS12565, WP_062747205.1

Subsystem: Fatty Acid Degradation